One subsystem of Roseitalea-porphyridii (paromita98/RECONSTRUCTION-OF-GENOME-SCALE-METABOLIC-MODEL), a genome-scale metabolic model of Roseitalea porphyridii: 21 reactions and 13 genes.

1. pyruvate:NAD+ 2-oxidoreductase (CoA-acetylating), EC 1.8.1.4, 1.6.4.3
   Pyruvate + NAD + CoA => CO2 + NADH + Acetyl-CoA  (cytosol)
   Genes: NZ_CP036532_1_907990_908997 or NZ_CP036532_1_1813985_1815412 or NZ_CP036532_1_2203680_2202325 or NZ_CP036532_1_66420_67700 or NZ_CP036532_1_68342_69742 or NZ_CP036532_1_858919_857582 or NZ_CP036532_1_909015_910295 or NZ_CP036532_1_910325_911689

2. glycine synthase, EC 1.4.4.2
   NAD + Glycine + Tetrahydrofolate => CO2 + NH3 + NADH + 5-10-Methylenetetrahydrofolate  (cytosol)
   Genes: NZ_CP036532_1_2251241_2254078 or NZ_CP036532_1_1813985_1815412 or NZ_CP036532_1_2203680_2202325 or NZ_CP036532_1_2249727_2250806 or NZ_CP036532_1_68342_69742 or NZ_CP036532_1_858919_857582 or NZ_CP036532_1_910325_911689

3. Dihydrolipoamide:NAD+ oxidoreductase, EC 1.8.1.4, 1.6.4.3
   NAD + Dihydrolipoamide <=> H+ + NADH + Lipoamide  (cytosol)
   Genes: NZ_CP036532_1_1813985_1815412 or NZ_CP036532_1_2203680_2202325 or NZ_CP036532_1_68342_69742 or NZ_CP036532_1_858919_857582 or NZ_CP036532_1_910325_911689

4. 3-methyl-2-oxobutanoate:[dihydrolipoyllysine-residue (2-methylpropanoyl)transferase] lipoyllysine 2-oxidoreductase (decarboxylating, acceptor-2-methylpropanoylating), EC 1.2.4.4, 1.2.4.3
   H+ + 3-Methyl-2-oxobutanoate + Lipoamide => CO2 + S-(2-Methylpropionyl)-dihydrolipoamide  (cytosol)
   Genes: NZ_CP036532_1_1809184_1810134 or NZ_CP036532_1_3352475_3351552 or NZ_CP036532_1_907990_908997

5. 2-methylpropanoyl-CoA:enzyme N6-(dihydrolipoyl)lysine S-(2-methylpropanoyl)transferase, EC 2.3.1.168
   Isobutyryl-CoA + Dihydrolipoamide <=> CoA + S-(2-Methylpropionyl)-dihydrolipoamide  (cytosol)

6. rxn07431, EC 1.2.4.4, 1.2.4.3
   Lipoamide + 2-Methyl-1-hydroxypropyl-TPP <=> TPP + S-(2-Methylpropionyl)-dihydrolipoamide  (cytosol)
   Genes: NZ_CP036532_1_1809184_1810134 or NZ_CP036532_1_3352475_3351552 or NZ_CP036532_1_907990_908997

7. rxn07430, EC 1.2.4.4, 1.2.4.3
   H+ + TPP + 3-Methyl-2-oxobutanoate => CO2 + 2-Methyl-1-hydroxypropyl-TPP  (cytosol)
   Genes: NZ_CP036532_1_1809184_1810134 or NZ_CP036532_1_3352475_3351552 or NZ_CP036532_1_907990_908997

8. rxn07432, EC 1.2.4.4, 1.2.4.3
   H+ + TPP + 4MOP => CO2 + 3-Methyl-1-hydroxybutyl-TPP  (cytosol)
   Genes: NZ_CP036532_1_1809184_1810134 or NZ_CP036532_1_3352475_3351552 or NZ_CP036532_1_907990_908997

9. rxn07433, EC 1.2.4.4, 1.2.4.3
   Lipoamide + 3-Methyl-1-hydroxybutyl-TPP <=> TPP + S-(3-Methylbutanoyl)-dihydrolipoamide-E  (cytosol)
   Genes: NZ_CP036532_1_1809184_1810134 or NZ_CP036532_1_3352475_3351552 or NZ_CP036532_1_907990_908997

10. rxn07434, EC 1.2.4.4, 1.2.4.3
   H+ + TPP + 3MOP => CO2 + 2-Methyl-1-hydroxybutyl-TPP  (cytosol)
   Genes: NZ_CP036532_1_1809184_1810134 or NZ_CP036532_1_3352475_3351552 or NZ_CP036532_1_907990_908997

11. rxn07435, EC 1.2.4.4, 1.2.4.3
   Lipoamide + 2-Methyl-1-hydroxybutyl-TPP <=> TPP + S-(2-Methylbutanoyl)-dihydrolipoamide-E  (cytosol)
   Genes: NZ_CP036532_1_1809184_1810134 or NZ_CP036532_1_3352475_3351552 or NZ_CP036532_1_907990_908997

12. (S)-2-methylbutanoyl-CoA:enzyme N6-(dihydrolipoyl)lysine S-(2-methylbutanoyl)transferase, EC 2.3.1.168
   Dihydrolipoamide + 2-Methylbutyryl-CoA <=> CoA + S-(2-Methylbutanoyl)-dihydrolipoamide-E  (cytosol)

13. 3-methylbutanoyl-CoA:enzyme N6-(dihydrolipoyl)lysine S-(3-methylbutanoyl)transferase, EC 2.3.1.168
   Isovaleryl-CoA + Dihydrolipoamide <=> CoA + S-(3-Methylbutanoyl)-dihydrolipoamide-E  (cytosol)

14. 4-methyl-2-oxopentanoate:[dihydrolipoyllysine-residue (2-methylpropanoyl)transferase] lipoyllysine 2-oxidoreductase (decarboxylating, acceptor-2-methylpropanoylating), EC 1.2.4.4, 1.2.4.3
   H+ + 4MOP + Lipoamide => CO2 + S-(3-Methylbutanoyl)-dihydrolipoamide-E  (cytosol)
   Genes: NZ_CP036532_1_1809184_1810134 or NZ_CP036532_1_3352475_3351552 or NZ_CP036532_1_907990_908997

15. (S)-3-Methyl-2-oxopentanoate:[dihydrolipoyllysine-residue (2-methylpropanoyl)transferase] lipoyllysine 2-oxidoreductase (decarboxylating, acceptor-2-methylpropanoylating), EC 1.2.4.4, 1.2.4.3
   H+ + Lipoamide + 3MOP => CO2 + S-(2-Methylbutanoyl)-dihydrolipoamide-E  (cytosol)
   Genes: NZ_CP036532_1_1809184_1810134 or NZ_CP036532_1_3352475_3351552 or NZ_CP036532_1_907990_908997

16. 2-oxoadipate dehydrogenase complex, EC 1.2.4.2
   H+ + NAD + CoA + 2-Oxoadipate => CO2 + NADH + Glutaryl-CoA  (cytosol)
   Genes: NZ_CP036532_1_63415_66360 or NZ_CP036532_1_1813985_1815412 or NZ_CP036532_1_2203680_2202325 or NZ_CP036532_1_66420_67700 or NZ_CP036532_1_68342_69742 or NZ_CP036532_1_858919_857582 or NZ_CP036532_1_910325_911689

17. branched chain alpha-keto acid dehydrogenase E2 subunit (din3), EC 2.3.1.168
   Dihydrolipoamide + 2-Methylbutyryl-CoA <=> CoA + S-(2-Methylbutanoyl)-dihydrolipoamide  (cytosol)

18. branched chain alpha-keto acid dehydrogenase E2 subunit (din3), EC 2.3.1.168
   Isovaleryl-CoA + Dihydrolipoamide <=> CoA + S-(3-Methylbutanoyl)-dihydrolipoamide  (cytosol)

19. dihydrolipoylprotein:NAD+ oxidoreductase, EC 1.8.1.4, 1.6.4.3
   NAD + Dihydrolipolprotein <=> H+ + NADH + Lipoylprotein  (cytosol)
   Genes: NZ_CP036532_1_1813985_1815412 or NZ_CP036532_1_2203680_2202325 or NZ_CP036532_1_68342_69742 or NZ_CP036532_1_858919_857582 or NZ_CP036532_1_910325_911689

20. 2-Oxoglutarate dehydrogenase complex, EC 1.2.4.2
   NAD + 2-Oxoglutarate + CoA => CO2 + NADH + Succinyl-CoA  (cytosol)
   Genes: NZ_CP036532_1_63415_66360 or NZ_CP036532_1_1813985_1815412 or NZ_CP036532_1_2203680_2202325 or NZ_CP036532_1_66420_67700 or NZ_CP036532_1_68342_69742 or NZ_CP036532_1_858919_857582 or NZ_CP036532_1_910325_911689

21. enzyme N6-(dihydrolipoyl)lysine:NAD+ oxidoreductase, EC 1.8.1.4, 1.6.4.3
   NAD + Dihydrolipoamide-E <=> H+ + NADH + Enzyme N6-(lipoyl)lysine  (cytosol)
   Genes: NZ_CP036532_1_1813985_1815412 or NZ_CP036532_1_2203680_2202325 or NZ_CP036532_1_68342_69742 or NZ_CP036532_1_858919_857582 or NZ_CP036532_1_910325_911689

Subsystem: 2-oxoisovalerate decarboxylation to isobutanoyl-CoA